Chorismate biosynthesis

Organism: Sesamum indicum
Source: Plant Reactome R-SIN-1119430; GO: chorismate biosynthetic process (GO:0009423)

Inferred computationally, by protein orthology, from the curated rice pathway; names of forms and residue numbers follow that pathway's proteins.

Parent pathway: Amino acid biosynthesis

Steps, following the curated links (steps without a link are placed after those that make their inputs):

1. 2-dehydro-3-deoxyphosphoheptonate aldolase
D-erythrose-4-phosphate + H2O + PEP => 3-deoxy-D-arabino-heptulosonate-7-phosphate + Pi
Location: plastid stroma
Enzyme or catalyst: 3-deoxy-7-phosphoheptulonate synthase, 3-deoxy-7-phosphoheptulonate synthase activity (EC 2.5.1.54)
Where:
  PEP = phosphonatoenolpyruvate
  3-deoxy-D-arabino-heptulosonate-7-phosphate = 7-phospho-2-dehydro-3-deoxy-D-arabino-heptonic acid
  3-deoxy-7-phosphoheptulonate synthase = any of Homologues of phospho-2-dehydro-3-deoxyheptonate aldolase (LOC_OS03G27230.1), Homologues of phospho-2-dehydro-3-deoxyheptonate aldolase (LOC_OS08G37790.1)
  Homologues of phospho-2-dehydro-3-deoxyheptonate aldolase (LOC_OS03G27230.1) = any of SIN_1015714, LOC105165939
  Homologues of phospho-2-dehydro-3-deoxyheptonate aldolase (LOC_OS08G37790.1) = any of SIN_1026103, DHS1
Followed by: step 2

2. 3-dehydroquinate synthase
3-deoxy-D-arabino-heptulosonate-7-phosphate => 3DHQ + Pi
Location: plastid stroma
Enzyme or catalyst: SIN_1025303, 3-dehydroquinate synthase activity (EC 4.2.3.4)
Where:
  3DHQ = 3-dehydroquinate
Followed by: step 3

3. 3-dehydroquinate dehydratase
3DHQ => 3-dehydro-shikimate + H2O
Location: plastid stroma
Enzyme or catalyst: SIN_1016267, 3-dehydroquinate dehydratase activity (EC 4.2.1.10)
Where:
  3-dehydro-shikimate = 3-dehydroshikimic acid
Followed by: step 4

4. Shikimate 5-dehydrogenase
3-dehydro-shikimate + NADPH => SKM + NADP+
Location: plastid stroma
Enzyme or catalyst: SIN_1016267, shikimate 3-dehydrogenase (NADP+) activity (EC 1.1.1.25)
Where:
  SKM = shikimic acid
Followed by: step 5

5. shikimate-kinase
SKM + ATP => SKMP + ADP
Location: plastid stroma
Enzyme or catalyst: SIN_1005384, shikimate kinase activity (EC 2.7.1.71)
Where:
  SKMP = 3-phosphoshikimic acid

6. Chorismate synthase
5-enolpyruvyl-shikimate-3-phosphate + Pi => CRSM
Location: plastid stroma
Enzyme or catalyst: SIN_1004789, chorismate synthase activity (EC 4.2.3.5)
Where:
  5-enolpyruvyl-shikimate-3-phosphate = 5-O-(1-carboxyvinyl)-3-phosphoshikimic acid
  CRSM = chorismic acid

Members (8): DHS1, LOC105165939, SIN_1004789, SIN_1005384, SIN_1015714, SIN_1016267, SIN_1025303, SIN_1026103